Protein biosynthesis > ribosome biogenesis > rRNA biosynthesis > post-transcriptional rRNA modification > methylation > C/D small nucleolar ribonucleoprotein (snoRNP) rRNA methylation complex > snoRNP scaffold component Nop56
Triticum aestivum, MapMan bin assignment (PLAZA 5.0)

Identifier: 17.1.1.2.1.5.2
Parent bin: Protein biosynthesis > ribosome biogenesis > rRNA biosynthesis > post-transcriptional rRNA modification > methylation > C/D small nucleolar ribonucleoprotein (snoRNP) rRNA methylation complex

Genes assigned to this bin (9):
LOC123043837, LOC123043838, LOC123051703, LOC123051704, LOC123066934, LOC123144380, LOC123182958, LOC123187614, LOC123187617
